RNA polymerase - Streptomyces phytohabitans
KEGG pathway spih03020
Organism: Streptomyces phytohabitans (Prokaryotes > Bacteria > Actinomycetota > Streptomyces)
The steps and any description are KEGG's general ones. This genome's genes are matched to them by orthology.
Only part of this genome's gene assignments is listed here.
Class: Genetic Information Processing > Transcription

Genes
  rpoB (ABXR15_09965): DNA-directed RNA polymerase subunit beta [K03043; EC 2.7.7.6]
  rpoZ (ABXR15_25665): DNA-directed RNA polymerase subunit omega [K03060; EC 2.7.7.6]
